Various types of N-glycan biosynthesis - Komagataella phaffii
KEGG pathway ppa00513
Organism: Komagataella phaffii (Eukaryotes > Fungi > Ascomycetes > Pichiomycetes)
Derived from the reference map by orthology, which does not show that the pathway is active here.
Class: Metabolism > Glycan biosynthesis and metabolism

[Reactions]
- (Glc)3 (GlcNAc)2 (Man)9 (PP-Dol)1 + Protein asparagine => Dolichyl diphosphate + (Glc)3 (GlcNAc)2 (Man)9 (Asn)1. Protein asparagine + G00008 <=> Dolichyl diphosphate + G00009 (R05976, EC 2.4.99.18). Catalysed by dolichyl-diphosphooligosaccharide---protein glycosyltransferase: PAS_chr1-4_0685; dolichyl-diphosphooligosaccharide---protein glycosyltransferase subunit 1 (ribophorin I): PAS_chr3_0741; dolichyl-diphosphooligosaccharide---protein glycosyltransferase subunit 2 (ribophorin II): PAS_chr1-3_0248; dolichyl-diphosphooligosaccharide---protein glycosyltransferase subunit DAD1/OST2: PAS_chr2-2_0346; dolichyl-diphosphooligosaccharide---protein glycosyltransferase subunit 3/6: PAS_chr3_1142, PAS_chr4_0610; dolichyl-diphosphooligosaccharide---protein glycosyltransferase subunit DDOST/WBP1: PAS_chr2-1_0423.
- (GlcNAc)2 (Man)9 (Asn)1 => (GlcNAc)2 (Man)8 (Asn)1. H2O + G00011 <=> D-Mannose + G10694 (R06722, EC 3.2.1.209). Catalysed by endoplasmic reticulum Man9GlcNAc2 1,2-alpha-mannosidase: PAS_chr2-1_0753.
- (GlcNAc)2 (Man)5 (Asn)1 => (GlcNAc)2 (Man)9 (Asn)1. GDP-D-mannose + G10694 <=> GDP + G01813 (R08599, EC 2.4.1.232). Catalysed by alpha 1,6-mannosyltransferase: PAS_chr1-3_0251.
- UDP-N-acetyl-D-glucosamine + N-Acetyl-D-glucosaminyldiphosphodolichol <=> UDP + N,N'-Chitobiosyldiphosphodolichol (R05970, EC 2.4.1.141). Catalysed by beta-1,4-N-acetylglucosaminyltransferase: PAS_chr1-4_0448; beta-1,4-N-acetylglucosaminyltransferase: PAS_chr3_0944.
- GDP-D-mannose + N,N'-Chitobiosyldiphosphodolichol <=> GDP + G00003 (R05972, EC 2.4.1.142). Catalysed by beta-1,4-mannosyltransferase: PAS_chr2-1_0759.
- GDP-D-mannose + G00003 <=> GDP + G00004 (R05973, EC 2.4.1.132). Catalysed by alpha-1,3/alpha-1,6-mannosyltransferase: PAS_c121_0002.
- G00005 + GDP-D-mannose <=> G10526 + GDP (R06127, EC 2.4.1.131). Catalysed by alpha-1,2-mannosyltransferase: PAS_chr1-4_0417.
- G10526 + GDP-D-mannose <=> G00006 + GDP (R06128, EC 2.4.1.131). Catalysed by alpha-1,2-mannosyltransferase: PAS_chr1-4_0417.
- GDP-D-mannose + G00004 <=> GDP + G00005 (R06238, EC 2.4.1.257). Catalysed by alpha-1,3/alpha-1,6-mannosyltransferase: PAS_c121_0002.
- Dolichyl phosphate D-mannose + G00006 <=> Dolichyl phosphate + G10595 (R06258, EC 2.4.1.258). Catalysed by alpha-1,3-mannosyltransferase: PAS_chr4_0712.
- Dolichyl phosphate D-mannose + G10596 <=> Dolichyl phosphate + G10597 (R06260, EC 2.4.1.260). Catalysed by alpha-1,6-mannosyltransferase: PAS_chr4_0544.
- Dolichyl phosphate D-mannose + G10597 <=> Dolichyl phosphate + G00007 (R06261, EC 2.4.1.261). Catalysed by alpha-1,2-mannosyltransferase: PAS_chr2-2_0036.

[Other genes on the map]
- PAS_chr4_0103: Subunit of Golgi mannosyltransferase complex also containing Anp1p, Mnn10p, Mnn11p, and Hoc1p [K05529; EC 2.4.1.232]
- PAS_chr2-1_0772: Component of the mannan polymerase I [K05530; EC 2.4.1.-]
- PAS_chr2-2_0185: Subunit of a Golgi mannosyltransferase complex [K05531; EC 2.4.1.-]
- PAS_chr2-2_0125: Subunit of a Golgi mannosyltransferase complex that also contains Anp1p, Mnn9p, Mnn10p, and Hoc1p [K05532; EC 2.4.1.-]
- PAS_chr3_0515: Subunit of the alpha-1,6 mannosyltransferase complex [K05533; EC 2.4.1.-]
- PAS_chr3_0620: Alpha-1,6-mannosyltransferase involved in cell wall mannan biosynthesis [K05534; EC 2.4.1.-]
- PAS_chr1-4_0037: Alpha-1,2-mannosyltransferase [K05535; EC 2.4.1.-]
- PAS_chr3_0370: Alpha-1,2-mannosyltransferase, responsible for addition of the first alpha-1,2-linked mannose [K05535; EC 2.4.1.-]
- PAS_chr3_0787: Alpha-1,2-mannosyltransferase [K05535; EC 2.4.1.-]

[Compounds on the reference map, across all species]
(GlcNAc)2 (Man)9 (Asn)1; (GlcNAc)2 (Man)5 (Asn)1; (GlcNAc)3 (Man)5 (Asn)1; (GlcNAc)3 (Man)3 (Asn)1; (GlcNAc)4 (Man)3 (Asn)1; Core fucose; (Gal)2 (GlcNAc)4 (LFuc)1 (Man)3 (Asn)1; (GlcNAc)4 (Man)3 (Xyl)1 (Asn)1; (GlcNAc)2 (Man)9 (Asn)1; (GlcNAc)3 (LFuc)2 (Man)3; (GlcNAc)2 (LFuc)1 (Man)3 (Xyl)1 (Asn)1; (GlcNAc)2 (Man)8 (Asn)1; (Gal)2 (GlcNAc)4 (LFuc)1 (Man)3 (Neu5Ac)2 (Asn)1; (GlcNAc)3 (LFuc)1 (Man)3 (Asn)1; (GlcNAc)2 (Man)10 (Asn)1; (GlcNAc)2 (LFuc)2 (Man)3 (Asn)1; (GalNAc)2 (GlcNAc)4 (LFuc)1 (Man)3 (Asn)1; (GlcNAc)2 (Man)13 (Asn)1; (GalNAc)2 (GlcNAc)4 (LFuc)1 (Man)3 (S)2 (Asn)1; (Gal)2 (GlcNAc)4 (LFuc)3 (Man)3 (Xyl)1 (Asn)1; (GlcNAc)2 (Man)15 (Asn)1; (GlcNAc)2 (Man)15 (Asn)1; (GlcNAc)2 (Man)19 (Asn)1; (GlcNAc)2 (Man)23 (Asn)1; (GlcNAc)2 (Man)24 (P)1 (Asn)1; (GlcNAc)2 (Man)31 (P)1 (Asn)1; (Gal)2 (GlcNAc)4 (LFuc)1 (Man)3 (Xyl)1 (Asn)1; (GlcNAc)4 (LFuc)1 (Man)3 (Xyl)1 (Asn)1; (Gal)1 (GlcNAc)3 (LFuc)1 (Man)3 (Asn)1; (Gal)1 (GlcNAc)2 (LFuc)1 (Man)3 (Asn)1; (Gal)1 (GlcNAc)2 (LFuc)2 (Man)3 (Asn)1

[Modules complete in this genome]
- N-glycosylation by oligosaccharyltransferase (M00072)

[Related pathways]
- N-Glycan biosynthesis
